Glycogen biosynthesis in Candidatus Sulfurimonas marisnigri

Class: Glycan biosynthesis. Proteins placed by automatic annotation (unreviewed entries).

Member: starch synthase (EC 2.4.1.21). Genes: glgA (HUE87_00975, A0A7S7M0Q0), glgA (HUE87_00985, A0A7S7RPX8)
  [(1->4)-alpha-D-glucosyl](n) + ADP-alpha-D-glucose = [(1->4)-alpha-D-glucosyl](n+1) + ADP + H(+) [RHEA:18189]
Other members. Genes: glgB (HUE87_00990, A0A7S7RQS2)
